A KEGG organism pathway
Organism: Macaca fascicularis (crab-eating macaque) (Eukaryotes > Animals > Mammals > Primates)
Genes are placed on KEGG's reference pathway by orthology. The organism may not use every step.

## Interactions and regulation (reference wiring, genes placed by orthology)
  CSF1 activates CSF1R.
  CSF1R indirectly activates GRB2 and PIK3R1 group (PIK3R1, PIK3R2, PIK3R3, PIK3CA, PIK3CB, PIK3CD).
  GRB2 indirectly activates MAPK3/MAPK1.
  PIK3R1 group indirectly activates AKT2/AKT1/AKT3.
  IFNG activates IFNGR1/IFNGR2.
  IFNGR1/IFNGR2 indirectly activates STAT1.
  STAT1 indirectly inhibits TRAF6/TRAF2.
  TRAF6/TRAF2 activates the complex of MAP3K7 + TAB1/TAB2.
  TRAF6/TRAF2 binds LCK/FYN and GAB2.
  TRAF6/TRAF2 indirectly activates RAC1/102134837 [RAC1] and MAP3K14.
  LCK/FYN indirectly activates PIK3R1 group.
  MAP3K14 activates CHUK by phosphorylation.
  CHUK activates RELB/NFKB2 by phosphorylation.
  RELB/NFKB2 induces expression of NFATC1 and IFNB1.
  GAB2 binds PLCG2.
  RAC1/102134837 [RAC1] activates NOX1 group (NOX1, CYBA, NCF2, NCF1, NCF4).
  IL1A/IL1B activates IL1R1.
  IL1R1 indirectly activates TRAF6/TRAF2.
  CYLD inhibits TRAF6/TRAF2.
  CYLD binds SQSTM1.
  SQSTM1 binds TRAF6/TRAF2.
  TNF activates TNFRSF1A.
  TNFRSF1A activates TRAF6/TRAF2.
  TGFB1/TGFB2 activates TGFBR1/TGFBR2.
  TNFRSF11B inhibits TNFSF11.
  TNFSF11 activates TNFRSF11A.
  TNFRSF11A activates TRAF6/TRAF2.
  TNFRSF11A indirectly activates BTK/TEC.
  TNFRSF11A indirectly activates FCGR1A group (FCGR1A, FCGR2A, FCGR2B, FCGR3A) and TYROBP by phosphorylation.
  BTK/TEC activates PLCG2 by phosphorylation.
  BTK/TEC binds BLNK/LCP2.
  BLNK/LCP2 binds PLCG2.
  FHL2 inhibits TRAF6/TRAF2.
  MAP3K7 indirectly activates MAP2K1, MAP2K6 and MAP2K7 by phosphorylation.
  MAP3K7 activates IKBKB by phosphorylation.
  IKBKB phosphorylates NFKBIA.
  NFKBIA dissociates from NFKB1/RELA.
  NFKB1/RELA induces expression of NFATC1 and IFNB1.
  MAP2K6 activates MAPK12 group (MAPK12, MAPK13, MAPK14, MAPK11) by phosphorylation.
  MAPK12 group activates FOS group (FOS, FOSL1, FOSL2, FOSB, JUN, JUND, JUNB) by phosphorylation.
  FOS group induces expression of NFATC1, IFNB1, CTSK, ACP5, CALCR and ITGB3.
  MAP2K7 activates MAPK9/MAPK10/MAPK8 by phosphorylation.
  MAPK9/MAPK10/MAPK8 activates FOS group by phosphorylation.
  The complex of OSCAR group (OSCAR, LILRB4, 102120967 [LILR], 102126376 [LILR], 102126863 [LILR], 102128143 [LILR], 102129427 [LILR], 102136310 [LILR], 102143631 [LILR], 102143922 [LILR], 102144021 [LILR], 102144397 [LILR], 123570349 [LILR]) + FCGR1A group binds SYK.
  SYK activates BLNK/LCP2 by phosphorylation.
  The complex of TREM2 group (TREM2, SIRPA, 102138723 [SIRPA_B1_G], 102141933 [SIRPA_B1_G]) + TYROBP binds SYK.
  Hydrogen peroxide indirectly activates MAPK12 group and MAPK9/MAPK10/MAPK8.
  PPP3CB group (PPP3CB, PPP3CC, PPP3CA, PPP3R2, PPP3R1) activates NFATC1 by dephosphorylation.
  NFATC1 induces expression of CTSK, ACP5, CALCR and ITGB3.
  IFNB1 activates IFNAR1/IFNAR2.
  IFNAR1/IFNAR2 binds JAK1/TYK2.
  JAK1/TYK2 activates STAT1/STAT2 by phosphorylation.
  STAT1/STAT2 binds IRF9.
  IRF9 indirectly inhibits FOS.
  SOCS1/SOCS3 binds JAK1/TYK2.
  CAMK4 activates CREB1 by phosphorylation.
  CREB1 induces expression of CTSK, ACP5, CALCR, ITGB3 and FOS.
  PPARG induces expression of FOS.

## Genes
  PIK3CA (102122725): phosphatidylinositol 4,5-bisphosphate 3-kinase catalytic subunit alpha isoform isoform X1 [K00922; EC 2.7.1.153]
  PIK3CB (102142026): phosphatidylinositol 4,5-bisphosphate 3-kinase catalytic subunit beta isoform [K00922; EC 2.7.1.153]
  PIK3CD (102143464): phosphatidylinositol 4,5-bisphosphate 3-kinase catalytic subunit delta isoform isoform X1 [K00922; EC 2.7.1.153]
  CTSK (102120416): cathepsin K [K01371; EC 3.4.22.38]
  NFKB1 (102138273): nuclear factor NF-kappa-B p105 subunit isoform X3 [K02580]
  PIK3R1 (101866246): phosphatidylinositol 3-kinase regulatory subunit alpha isoform X2 [K02649]
  PIK3R2 (102124804): phosphatidylinositol 3-kinase regulatory subunit beta [K02649]
  PIK3R3 (102137291): phosphatidylinositol 3-kinase regulatory subunit gamma isoform X1 [K02649]
  TNF (102139631): tumor necrosis factor [K03156]
  TNFRSF1A (102135285): tumor necrosis factor receptor superfamily member 1A [K03158]
  TRAF2 (101925175): TNF receptor-associated factor 2 isoform X4 [K03173; EC 2.3.2.27]
  TRAF6 (102128596): TNF receptor-associated factor 6 [K03175; EC 2.3.2.27]
  PPP3CB (101866070): serine/threonine-protein phosphatase 2B catalytic subunit beta isoform isoform X1 [K04348; EC 3.1.3.16]
  PPP3CC (101926738): serine/threonine-protein phosphatase 2B catalytic subunit gamma isoform isoform X1 [K04348; EC 3.1.3.16]
  PPP3CA (102134477): protein phosphatase 3 catalytic subunit alpha isoform X1 [K04348; EC 3.1.3.16]
  GRB2 (102118276): growth factor receptor-bound protein 2 isoform X1 [K04364]
  MAP2K1 (102141214): dual specificity mitogen-activated protein kinase kinase 1 isoform X1 [K04368; EC 2.7.12.2]
  MAPK3 (102116996): mitogen-activated protein kinase 3 isoform X1 [K04371; EC 2.7.11.24]
  MAPK1 (102145011): mitogen-activated protein kinase 1 [K04371; EC 2.7.11.24]
  FOS (102143716): protein C-Fos [K04379]
  IL1A (101926546): interleukin-1 alpha isoform X2 [K04383]
  IL1R1 (102146317): interleukin-1 receptor type 1 [K04386]
  TGFBR2 (102134273): TGF-beta receptor type-2 isoform X1 [K04388; EC 2.7.11.30]
  RAC1 (101866593): ras-related C3 botulinum toxin substrate 1 isoform X2 [K04392]
  102134837: ras-related C3 botulinum toxin substrate 1-like [K04392]
  TAB1 (102122493): TGF-beta-activated kinase 1 and MAP3K7-binding protein 1 isoform X1 [K04403]
  TAB2 (101865975): TGF-beta-activated kinase 1 and MAP3K7-binding protein 2 [K04404]
  MAP3K7 (102140498): mitogen-activated protein kinase kinase kinase 7 isoform X1 [K04427; EC 2.7.11.25]
  MAP2K7 (102126975): dual specificity mitogen-activated protein kinase kinase 7 isoform X2 [K04431; EC 2.7.12.2]
  MAP2K6 (101925060): dual specificity mitogen-activated protein kinase kinase 6 isoform X4 [K04433; EC 2.7.12.2]
  MAPK9 (102118497): mitogen-activated protein kinase 9 isoform X1 [K04440; EC 2.7.11.24]
  MAPK10 (102121272): mitogen-activated protein kinase 10 isoform X1 [K04440; EC 2.7.11.24]
  MAPK8 (102126339): mitogen-activated protein kinase 8 isoform X2 [K04440; EC 2.7.11.24]
  MAPK12 (101867305): mitogen-activated protein kinase 12 isoform X1 [K04441; EC 2.7.11.24]
  MAPK13 (101867352): mitogen-activated protein kinase 13 isoform X2 [K04441; EC 2.7.11.24]
  MAPK14 (101926770): mitogen-activated protein kinase 14 isoform X3 [K04441; EC 2.7.11.24]
  MAPK11 (102134421): mitogen-activated protein kinase 11 isoform X1 [K04441; EC 2.7.11.24]
  NFATC1 (102133233): nuclear factor of activated T-cells, cytoplasmic 1 isoform X1 [K04446]
  JUN (102126446): transcription factor Jun [K04448]
  JUND (102146999): transcription factor JunD [K04449]
  AKT2 (102132744): RAC-beta serine/threonine-protein kinase isoform X1 [K04456; EC 2.7.11.1]
  AKT1 (102142406): RAC-alpha serine/threonine-protein kinase [K04456; EC 2.7.11.1]
  AKT3 (102144461): RAC-gamma serine/threonine-protein kinase isoform X4 [K04456; EC 2.7.11.1]
  MAP3K14 (102145584): mitogen-activated protein kinase kinase kinase 14 [K04466; EC 2.7.11.25]
  CHUK (102115964): inhibitor of nuclear factor kappa-B kinase subunit alpha isoform X1 [K04467; EC 2.7.11.10]
  NFKB2 (102122485): nuclear factor NF-kappa-B p100 subunit isoform X1 [K04469]
  FOSL1 (102115392): fos-related antigen 1 isoform X1 [K04502]
  IL1B (102119749): interleukin-1 beta [K04519]
  CALCR (102136961): calcitonin receptor [K04576]
  TGFBR1 (102115287): TGF-beta receptor type-1 isoform X3 [K04674; EC 2.7.11.30]
  IFNG (102128291): interferon gamma [K04687]
  IRF9 (102142271): interferon regulatory factor 9 isoform X1 [K04693]
  SOCS1 (102135411): suppressor of cytokine signaling 1 [K04694]
  SOCS3 (102121569): suppressor of cytokine signaling 3 [K04696]
  NFKBIA (101867458): NF-kappa-B inhibitor alpha [K04734]
  RELA (101867324): transcription factor p65 isoform X1 [K04735]
  ITPR1 (101865389): inositol 1,4,5-trisphosphate-gated calcium channel ITPR1 isoform X2 [K04958]
  ITPR2 (102115744): inositol 1,4,5-trisphosphate-gated calcium channel ITPR2 isoform X1 [K04959]
  ITPR3 (102116003): inositol 1,4,5-trisphosphate-gated calcium channel ITPR3 isoform X1 [K04960]
  CSF1R (102124214): macrophage colony-stimulating factor 1 receptor [K05090; EC 2.7.10.1]
  IFNAR1 (101926190): interferon alpha/beta receptor 1 isoform X3 [K05130]
  IFNAR2 (102140083): interferon alpha/beta receptor 2 isoform X2 [K05131]
  IFNGR1 (101866179): interferon gamma receptor 1 isoform X4 [K05132]
  IFNGR2 (102138221): interferon gamma receptor 2 isoform X2 [K05133]
  TNFRSF11A (102128119): tumor necrosis factor receptor superfamily member 11A [K05147]
  TNFRSF11B (102118404): tumor necrosis factor receptor superfamily member 11B [K05148]
  IFNB1 (102115670): interferon beta [K05415]
  CSF1 (102141631): macrophage colony-stimulating factor 1 isoform X1 [K05453]
  TNFSF11 (102137946): tumor necrosis factor ligand superfamily member 11 [K05473]
  FYN (102126878): tyrosine-protein kinase Fyn isoform X1 [K05703; EC 2.7.10.2]
  ATP2A1 (101867165): sarcoplasmic/endoplasmic reticulum calcium ATPase 1 isoform X1 [K05853; EC 7.2.2.10]
  ATP2A2 (101867359): sarcoplasmic/endoplasmic reticulum calcium ATPase 2 isoform X2 [K05853; EC 7.2.2.10]
  ATP2A3 (102114913): sarcoplasmic/endoplasmic reticulum calcium ATPase 3 isoform X1 [K05853; EC 7.2.2.10]
  SYK (102145713): tyrosine-protein kinase SYK isoform X1 [K05855; EC 2.7.10.2]
  LCK (102140916): tyrosine-protein kinase Lck isoform X1 [K05856; EC 2.7.10.2]
  PLCG2 (102117471): 1-phosphatidylinositol 4,5-bisphosphate phosphodiesterase gamma-2 isoform X1 [K05859; EC 3.1.4.11]
  CAMK4 (101864901): calcium/calmodulin-dependent protein kinase type IV isoform X1 [K05869; EC 2.7.11.17]
  CREB1 (102141699): cyclic AMP-responsive element-binding protein 1 isoform X2 [K05870]
  PPP3R2 (101866439): calcineurin subunit B type 2 [K06268]
  PPP3R1 (102137250): calcineurin subunit B type 1 isoform X1 [K06268]
  FCGR3A (102140945): LOW QUALITY PROTEIN: low affinity immunoglobulin gamma Fc region receptor III [K06463]
  FCGR2A (102143568): low affinity immunoglobulin gamma Fc region receptor II-a isoform X1 [K06472]
  ITGB3 (102117791): integrin beta-3 isoform X1 [K06493]
  FCGR1A (102147198): LOW QUALITY PROTEIN: high affinity immunoglobulin gamma Fc receptor I [K06498]
  102120967: leukocyte immunoglobulin-like receptor subfamily B member 1 isoform X1 [K06512]
  102126376: leukocyte immunoglobulin-like receptor subfamily A member 6 isoform X1 [K06512]
  102126863: leukocyte immunoglobulin-like receptor subfamily A member 4 isoform X1 [K06512]
  102128143: leukocyte immunoglobulin-like receptor subfamily A member 3 [K06512]
  102129427: leukocyte immunoglobulin-like receptor subfamily B member 5 isoform X1 [K06512]
  102136310: LOW QUALITY PROTEIN: leukocyte immunoglobulin-like receptor subfamily B member 3 [K06512]
  102143631: LOW QUALITY PROTEIN: leukocyte immunoglobulin-like receptor subfamily A member 2 [K06512]
  102143922: leukocyte immunoglobulin-like receptor subfamily A member 5 isoform X10 [K06512]
  102144021: leukocyte immunoglobulin-like receptor subfamily A member 6 [K06512]
  102144397: leukocyte immunoglobulin-like receptor subfamily A member 6 [K06512]
  LILRB4 (107128256): LOW QUALITY PROTEIN: leukocyte immunoglobulin-like receptor subfamily B member 4 [K06512]
  123570349: leukocyte immunoglobulin-like receptor subfamily A member 1 isoform X1 [K06512]
  SIRPA (101926317): tyrosine-protein phosphatase non-receptor type substrate 1 isoform X1 [K06551]
  102138723: signal-regulatory protein gamma [K06551]
  102141933: signal-regulatory protein beta-1-like [K06551]
  IKBKB (102146604): inhibitor of nuclear factor kappa-B kinase subunit beta isoform X1 [K07209; EC 2.7.11.10]
  IKBKG (102115368): NF-kappa-B essential modulator isoform X1 [K07210]
  135964355: NF-kappa-B essential modulator isoform X1 [K07210]
  LCP2 (102132302): lymphocyte cytosolic protein 2 [K07361]
  TEC (102134473): tyrosine-protein kinase Tec isoform X1 [K07364; EC 2.7.10.2]
  BTK (102123534): Bruton tyrosine kinase [K07370; EC 2.7.10.2]
  BLNK (102138947): B-cell linker [K07371]
  TYROBP (102124022): TYRO protein tyrosine kinase binding protein [K07992]
  NOX1 (102116010): NADPH oxidase 1 isoform X1 [K08008]
  CYBA (102143777): cytochrome b-245 light chain isoform X5 [K08009]
  NCF2 (102123175): neutrophil cytosol factor 2 isoform X1 [K08010]
  NCF1 (102124562): neutrophil cytosol factor 1 isoform X1 [K08011]
  NCF4 (102143747): neutrophil cytosol factor 4 isoform X1 [K08012]
  GAB2 (102121794): GRB2-associated-binding protein 2 isoform X1 [K08091]
  PPARG (102120453): peroxisome proliferator-activated receptor gamma isoform X2 [K08530]
  CYLD (101867233): ubiquitin carboxyl-terminal hydrolase CYLD [K08601; EC 3.4.19.12]
  JUNB (102145757): transcription factor JunB [K09028]
  FOSB (102119199): protein fosB isoform X1 [K09029]
  FOSL2 (102134363): fos-related antigen 2 isoform X1 [K09030]
  RELB (102136845): transcription factor RelB isoform X1 [K09253]
  SPI1 (102140931): transcription factor PU.1 isoform X3 [K09438]
  MITF (102121325): microphthalmia-associated transcription factor isoform X1 [K09455]
  JAK1 (102123983): tyrosine-protein kinase JAK1 isoform X1 [K11217; EC 2.7.10.2]
  TYK2 (102143094): non-receptor tyrosine-protein kinase TYK2 isoform X2 [K11219; EC 2.7.10.2]
  STAT1 (101925134): signal transducer and activator of transcription 1-alpha/beta isoform X2 [K11220]
  STAT2 (102133020): signal transducer and activator of transcription 2 isoform X1 [K11221]
  FCGR2B (102139530): low affinity immunoglobulin gamma Fc region receptor II-b isoform X1 [K12560]
  TGFB1 (102129546): transforming growth factor beta-1 proprotein isoform X2 [K13375]
  TGFB2 (101925182): transforming growth factor beta-2 proprotein isoform X1 [K13376]
  OSCAR (102139895): osteoclast-associated immunoglobulin-like receptor [K14377]
  TREM2 (102133279): triggering receptor expressed on myeloid cells 2 [K14378]
  ACP5 (102116477): tartrate-resistant acid phosphatase type 5 [K14379; EC 3.1.3.2]
  FHL2 (102133294): four and a half LIM domains protein 2 [K14380]
  SQSTM1 (102144942): sequestosome-1 isoform X1 [K14381]
  NFATC2 (102136960): nuclear factor of activated T-cells, cytoplasmic 2 isoform X1 [K17332]
  TMEM64 (102145729): transmembrane protein 64 [K26770]

Name of this pathway: Osteoclast differentiation - Macaca fascicularis (crab-eating macaque)
KEGG pathway mcf04380
Class: Organismal Systems > Development and regeneration

The osteoclasts, multinucleared cells originating from the hematopoietic monocyte-macrophage lineage, are responsible for bone resorption. Osteoclastogenesis is mainly regulated by signaling pathways activated by RANK and immune receptors, whose ligands are expressed on the surface of osteoblasts. Signaling from RANK changes gene expression patterns through transcription factors like NFATc1 and characterizes the active osteoclast.
